Urate degradation in Paraburkholderia antibiotica

Class: Purine metabolism. Proteins placed by automatic annotation (unreviewed entries).

Sub-pathway: (S)-allantoin from urate
Step 3 of 3: 2-oxo-4-hydroxy-4-carboxy-5-ureidoimidazoline decarboxylase (EC 4.1.1.97). Genes: uraD (HHL14_09295, A0A7X9ZY59)
  5-hydroxy-2-oxo-4-ureido-2,5-dihydro-1H-imidazole-5-carboxylate + H(+) = (S)-allantoin + CO2 [RHEA:26301]
